RNA biosynthesis > RNA polymerase II-dependent transcription > transcription initiation > SNAP snRNA transcription factor complex > component SNAPC1
Acer truncatum, MapMan bin assignment (PLAZA 5.0)

Identifier: 15.3.3.7.1
Parent bin: RNA biosynthesis > RNA polymerase II-dependent transcription > transcription initiation > SNAP snRNA transcription factor complex

Genes assigned to this bin (1):
- Atru.chr12.84
